Regulon: Thecc1EG046885 targets
Species: Theobroma cacao
Database: PlantRegMap
Method: promoter scan with the factor's binding motif, no further support

Genes with the motif in their promoter (560):
Thecc1EG000021, Thecc1EG000024, Thecc1EG000199, Thecc1EG000203, Thecc1EG000204, Thecc1EG000271, Thecc1EG000307, Thecc1EG000338, Thecc1EG000405, Thecc1EG000458, Thecc1EG000507, Thecc1EG000580, Thecc1EG000647, Thecc1EG000716, Thecc1EG000717, Thecc1EG000751, Thecc1EG000785, Thecc1EG000786, Thecc1EG000817, Thecc1EG000987, Thecc1EG000988, Thecc1EG001099, Thecc1EG001135, Thecc1EG001153, Thecc1EG001282,
Thecc1EG001294, Thecc1EG001369, Thecc1EG001395, Thecc1EG001436, Thecc1EG001490, Thecc1EG001812, Thecc1EG001817, Thecc1EG002139, Thecc1EG002233, Thecc1EG002398, Thecc1EG002524, Thecc1EG003024, Thecc1EG003868, Thecc1EG003987, Thecc1EG003989, Thecc1EG003990, Thecc1EG004095, Thecc1EG004163, Thecc1EG004371, Thecc1EG004495, Thecc1EG004530, Thecc1EG004628, Thecc1EG004638, Thecc1EG004805, Thecc1EG004851,
Thecc1EG004901, Thecc1EG004904, Thecc1EG005022, Thecc1EG005143, Thecc1EG005332, Thecc1EG005410, Thecc1EG005452, Thecc1EG005512, Thecc1EG005513, Thecc1EG005585, Thecc1EG005599, Thecc1EG005658, Thecc1EG005707, Thecc1EG005845, Thecc1EG005883, Thecc1EG005931, Thecc1EG006011, Thecc1EG006101, Thecc1EG006107, Thecc1EG006109, Thecc1EG006110, Thecc1EG006140, Thecc1EG006225, Thecc1EG006228, Thecc1EG006496,
Thecc1EG006574, Thecc1EG006575, Thecc1EG006664, Thecc1EG006673, Thecc1EG006740, Thecc1EG006753, Thecc1EG006802, Thecc1EG006803, Thecc1EG006817, Thecc1EG007000, Thecc1EG007018, Thecc1EG007030, Thecc1EG007078, Thecc1EG007083, Thecc1EG007092, Thecc1EG007135, Thecc1EG007199, Thecc1EG007258, Thecc1EG007299, Thecc1EG007401, Thecc1EG007541, Thecc1EG007580, Thecc1EG007597, Thecc1EG007649, Thecc1EG007659,
Thecc1EG007687, Thecc1EG007692, Thecc1EG007760, Thecc1EG007783, Thecc1EG007804, Thecc1EG007818, Thecc1EG007845, Thecc1EG007889, Thecc1EG008018, Thecc1EG008121, Thecc1EG008239, Thecc1EG008656, Thecc1EG008716, Thecc1EG009162, Thecc1EG009419, Thecc1EG009514, Thecc1EG009591, Thecc1EG009922, Thecc1EG009987, Thecc1EG010087, Thecc1EG010274, Thecc1EG010382, Thecc1EG010450, Thecc1EG010503, Thecc1EG010659,
Thecc1EG010860, Thecc1EG010950, Thecc1EG011035, Thecc1EG011036, Thecc1EG011070, Thecc1EG011180, Thecc1EG011407, Thecc1EG011411, Thecc1EG011433, Thecc1EG011631, Thecc1EG011634, Thecc1EG011759, Thecc1EG011775, Thecc1EG011811, Thecc1EG012069, Thecc1EG012074, Thecc1EG012077, Thecc1EG012162, Thecc1EG012163, Thecc1EG012206, Thecc1EG012365, Thecc1EG012458, Thecc1EG012568, Thecc1EG012595, Thecc1EG012746,
Thecc1EG012921, Thecc1EG013011, Thecc1EG013360, Thecc1EG013857, Thecc1EG013943, Thecc1EG014141, Thecc1EG014211, Thecc1EG014321, Thecc1EG014402, Thecc1EG014432, Thecc1EG014475, Thecc1EG014483, Thecc1EG014530, Thecc1EG014572, Thecc1EG014584, Thecc1EG014645, Thecc1EG014720, Thecc1EG014779, Thecc1EG014846, Thecc1EG014875, Thecc1EG014935, Thecc1EG015017, Thecc1EG015070, Thecc1EG015109, Thecc1EG015144,
Thecc1EG015155, Thecc1EG015172, Thecc1EG015298, Thecc1EG015343, Thecc1EG015399, Thecc1EG015461, Thecc1EG015493, Thecc1EG015500, Thecc1EG015623, Thecc1EG015773, Thecc1EG015877, Thecc1EG015905, Thecc1EG015970, Thecc1EG016110, Thecc1EG016213, Thecc1EG016232, Thecc1EG016254, Thecc1EG016273, Thecc1EG016326, Thecc1EG016363, Thecc1EG016408, Thecc1EG016467, Thecc1EG016552, Thecc1EG016638, Thecc1EG016779,
Thecc1EG016805, Thecc1EG016865, Thecc1EG016961, Thecc1EG017032, Thecc1EG017037, Thecc1EG017045, Thecc1EG017075, Thecc1EG017100, Thecc1EG017179, Thecc1EG017196, Thecc1EG017257, Thecc1EG017321, Thecc1EG017346, Thecc1EG017486, Thecc1EG017656, Thecc1EG017901, Thecc1EG018195, Thecc1EG018259, Thecc1EG018447, Thecc1EG018679, Thecc1EG018750, Thecc1EG018810, Thecc1EG018950, Thecc1EG019287, Thecc1EG019290,
Thecc1EG019454, Thecc1EG019515, Thecc1EG019516, Thecc1EG019599, Thecc1EG019671, Thecc1EG019773, Thecc1EG019802, Thecc1EG019819, Thecc1EG019932, Thecc1EG019946, Thecc1EG019984, Thecc1EG019994, Thecc1EG020072, Thecc1EG020090, Thecc1EG020146, Thecc1EG020147, Thecc1EG020254, Thecc1EG020306, Thecc1EG020372, Thecc1EG020374, Thecc1EG020397, Thecc1EG020399, Thecc1EG020514, Thecc1EG020610, Thecc1EG020635,
Thecc1EG020636, Thecc1EG020685, Thecc1EG020709, Thecc1EG020710, Thecc1EG020732, Thecc1EG020816, Thecc1EG020958, Thecc1EG020973, Thecc1EG021013, Thecc1EG021166, Thecc1EG021227, Thecc1EG021305, Thecc1EG021436, Thecc1EG021525, Thecc1EG021526, Thecc1EG021537, Thecc1EG021538, Thecc1EG021603, Thecc1EG021642, Thecc1EG021649, Thecc1EG021696, Thecc1EG021706, Thecc1EG021710, Thecc1EG021766, Thecc1EG021777,
Thecc1EG021853, Thecc1EG021948, Thecc1EG021977, Thecc1EG022025, Thecc1EG022027, Thecc1EG022040, Thecc1EG022085, Thecc1EG022143, Thecc1EG022144, Thecc1EG022173, Thecc1EG022278, Thecc1EG022568, Thecc1EG022993, Thecc1EG023137, Thecc1EG023445, Thecc1EG024185, Thecc1EG024266, Thecc1EG024420, Thecc1EG024584, Thecc1EG024845, Thecc1EG024851, Thecc1EG024972, Thecc1EG025058, Thecc1EG025230, Thecc1EG025322,
Thecc1EG025341, Thecc1EG025525, Thecc1EG025656, Thecc1EG025718, Thecc1EG025852, Thecc1EG026005, Thecc1EG026013, Thecc1EG026311, Thecc1EG026319, Thecc1EG026389, Thecc1EG026463, Thecc1EG026503, Thecc1EG026604, Thecc1EG026647, Thecc1EG026743, Thecc1EG026744, Thecc1EG026745, Thecc1EG026939, Thecc1EG027045, Thecc1EG027054, Thecc1EG027058, Thecc1EG027072, Thecc1EG027084, Thecc1EG027098, Thecc1EG027178,
Thecc1EG027272, Thecc1EG027273, Thecc1EG027460, Thecc1EG027478, Thecc1EG027574, Thecc1EG027633, Thecc1EG027707, Thecc1EG027762, Thecc1EG027868, Thecc1EG028032, Thecc1EG028286, Thecc1EG028595, Thecc1EG028835, Thecc1EG028954, Thecc1EG029071, Thecc1EG029078, Thecc1EG029117, Thecc1EG029127, Thecc1EG029176, Thecc1EG029276, Thecc1EG029695, Thecc1EG029709, Thecc1EG029799, Thecc1EG029828, Thecc1EG029893,
Thecc1EG029961, Thecc1EG029986, Thecc1EG030000, Thecc1EG030155, Thecc1EG030196, Thecc1EG030225, Thecc1EG030360, Thecc1EG030384, Thecc1EG030385, Thecc1EG030391, Thecc1EG030475, Thecc1EG030527, Thecc1EG030608, Thecc1EG030640, Thecc1EG030692, Thecc1EG030758, Thecc1EG030874, Thecc1EG030875, Thecc1EG031103, Thecc1EG031199, Thecc1EG031345, Thecc1EG031434, Thecc1EG031497, Thecc1EG031541, Thecc1EG031608,
Thecc1EG031647, Thecc1EG031880, Thecc1EG031884, Thecc1EG031956, Thecc1EG032095, Thecc1EG032113, Thecc1EG032142, Thecc1EG032282, Thecc1EG032356, Thecc1EG032374, Thecc1EG032394, Thecc1EG032395, Thecc1EG032425, Thecc1EG032427, Thecc1EG032496, Thecc1EG032806, Thecc1EG032807, Thecc1EG032940, Thecc1EG032944, Thecc1EG032992, Thecc1EG033453, Thecc1EG033469, Thecc1EG033493, Thecc1EG033513, Thecc1EG033551,
Thecc1EG033591, Thecc1EG033592, Thecc1EG033671, Thecc1EG033761, Thecc1EG033836, Thecc1EG033839, Thecc1EG033846, Thecc1EG033847, Thecc1EG033848, Thecc1EG033898, Thecc1EG033911, Thecc1EG033952, Thecc1EG033981, Thecc1EG034130, Thecc1EG034191, Thecc1EG034213, Thecc1EG034360, Thecc1EG034404, Thecc1EG034575, Thecc1EG034627, Thecc1EG034633, Thecc1EG034694, Thecc1EG034899, Thecc1EG034935, Thecc1EG034949,
Thecc1EG034976, Thecc1EG035034, Thecc1EG035162, Thecc1EG035218, Thecc1EG035293, Thecc1EG035317, Thecc1EG035433, Thecc1EG035450, Thecc1EG035550, Thecc1EG035708, Thecc1EG035726, Thecc1EG035734, Thecc1EG035808, Thecc1EG035998, Thecc1EG036156, Thecc1EG036442, Thecc1EG036609, Thecc1EG036686, Thecc1EG036743, Thecc1EG036875, Thecc1EG036886, Thecc1EG036964, Thecc1EG036989, Thecc1EG037010, Thecc1EG037028,
Thecc1EG037104, Thecc1EG037154, Thecc1EG037155, Thecc1EG037177, Thecc1EG037190, Thecc1EG037232, Thecc1EG037233, Thecc1EG037240, Thecc1EG037402, Thecc1EG037429, Thecc1EG037546, Thecc1EG037574, Thecc1EG037621, Thecc1EG037672, Thecc1EG037673, Thecc1EG037694, Thecc1EG037713, Thecc1EG037730, Thecc1EG037816, Thecc1EG037819, Thecc1EG037910, Thecc1EG037947, Thecc1EG037969, Thecc1EG037984, Thecc1EG038000,
Thecc1EG038071, Thecc1EG038161, Thecc1EG038171, Thecc1EG038204, Thecc1EG038395, Thecc1EG038409, Thecc1EG038452, Thecc1EG038457, Thecc1EG038475, Thecc1EG038476, Thecc1EG038506, Thecc1EG039096, Thecc1EG039451, Thecc1EG039758, Thecc1EG039928, Thecc1EG040090, Thecc1EG040101, Thecc1EG040407, Thecc1EG040408, Thecc1EG040502, Thecc1EG040623, Thecc1EG040648, Thecc1EG040666, Thecc1EG040733, Thecc1EG040798,
Thecc1EG040814, Thecc1EG040827, Thecc1EG040847, Thecc1EG040940, Thecc1EG041128, Thecc1EG041227, Thecc1EG041228, Thecc1EG041260, Thecc1EG041279, Thecc1EG041459, Thecc1EG041523, Thecc1EG041543, Thecc1EG041596, Thecc1EG041605, Thecc1EG041611, Thecc1EG041624, Thecc1EG041636, Thecc1EG041757, Thecc1EG041801, Thecc1EG041824, Thecc1EG041922, Thecc1EG041939, Thecc1EG041980, Thecc1EG042147, Thecc1EG042242,
Thecc1EG042279, Thecc1EG042345, Thecc1EG042461, Thecc1EG042591, Thecc1EG042592, Thecc1EG042618, Thecc1EG042635, Thecc1EG042967, Thecc1EG043057, Thecc1EG043135, Thecc1EG043170, Thecc1EG043214, Thecc1EG043290, Thecc1EG043295, Thecc1EG043333, Thecc1EG043377, Thecc1EG043382, Thecc1EG043533, Thecc1EG044221, Thecc1EG044731, Thecc1EG044764, Thecc1EG044847, Thecc1EG044852, Thecc1EG045040, Thecc1EG045052,
Thecc1EG045248, Thecc1EG045390, Thecc1EG045544, Thecc1EG045554, Thecc1EG045664, Thecc1EG046200, Thecc1EG046350, Thecc1EG046722, Thecc1EG046739, Thecc1EG047086
